# Taurine and hypotaurine metabolism - Jeotgalibaca sp. PTS2502
KEGG pathway jep00430
Organism: Jeotgalibaca sp. PTS2502 (Prokaryotes > Bacteria > Bacilli > Jeotgalibaca)
Genes are placed on KEGG's reference pathway by orthology. The organism may not use every step.
Class: Metabolism > Metabolism of other amino acids

Phosphate acetyltransferase-acetate kinase pathway, acetyl-CoA => acetate (module M00579, complete in this genome)
(1) Acetyl-CoA <=> Acetyl phosphate. Acetyl-CoA + Orthophosphate <=> CoA + Acetyl phosphate (R00230, EC 2.3.1.8). Catalysed by phosphate acetyltransferase: BW721_00905.
(2) Acetyl phosphate <=> Acetate. ATP + Acetate <=> ADP + Acetyl phosphate (R00315, EC 2.7.2.1). Catalysed by acetate kinase: BW721_04690.

Further reactions
L-Alanine <=> Pyruvate. L-Alanine + NAD+ + H2O <=> Pyruvate + Ammonia + NADH + H+ (R00396, EC 1.4.1.1). Catalysed by alanine dehydrogenase: BW721_06060.

Modules complete in this genome
Phosphate acetyltransferase-acetate kinase pathway, acetyl-CoA => acetate (M00579)
